D-alanine biosynthesis in Clostridium bornimense

Class: Amino-acid biosynthesis. Proteins placed by automatic annotation (unreviewed entries).

Sub-pathway: D-alanine from L-alanine
Step 1 of 1: alanine racemase (EC 5.1.1.1). Genes: alr (CM240_2370, W6S587)
  L-alanine = D-alanine [RHEA:20249]
